# KEGG_METHIONYL_AMINOPEPTIDASE

Organism: Populus trichocarpa
Source: PlantGSEA

methionyl aminopeptidase

Genes (5):
- Potri.014G067300
- Potri.004G084800
- Potri.017G133200
- Potri.008G117200
- Potri.005G137400
